UMP biosynthesis via salvage pathway in Natrinema pallidum

Class: Pyrimidine metabolism. Proteins placed by automatic annotation (unreviewed entries).

Sub-pathway: UMP from uracil
Step 1 of 1: uracil phosphoribosyltransferase (EC 2.4.2.9). Genes: upp (FGF80_00235, A0A4P9TBB6)
  UMP + diphosphate = 5-phospho-alpha-D-ribose 1-diphosphate + uracil [RHEA:13017]

Sub-pathway: UMP from uridine
Step 1 of 1: uridine/cytidine kinase (EC 2.7.1.48). Genes: udk (FGF80_06840, A0A4P9TEB0)
  uridine + ATP = UMP + ADP + H(+) [RHEA:16825]
  cytidine + ATP = CMP + ADP + H(+) [RHEA:24674]
